Organism: Trifolium pratense
Source: MapMan bin assignment (PLAZA 5.0)

Genes assigned to this bin (2):
- TPR.G13382
- TPR.G17973

MapMan bin: Chromatin organisation > post-translational histone modification > histone lysine methylation > class-I histone methyltransferase activities > PRC2 histone methylation complex > VRN/FIS/EMF core subcomplexes > component EMF2/VRN2/FIS2
Identifier: 12.3.3.2.1.1.3
Parent bin: Chromatin organisation > post-translational histone modification > histone lysine methylation > class-I histone methyltransferase activities > PRC2 histone methylation complex > VRN/FIS/EMF core subcomplexes
